Isopentenyl diphosphate biosynthesis via DXP pathway in Thioflexithrix psekupsensis

Class: Isoprenoid biosynthesis. Proteins placed by automatic annotation (unreviewed entries).

Sub-pathway: isopentenyl diphosphate from 1-deoxy-D-xylulose 5-phosphate
Step 1 of 6: 1-deoxy-D-xylulose-5-phosphate reductoisomerase (EC 1.1.1.267). Genes: dxr (TPSD3_04270, A0A251XCT9)
  2-C-methyl-D-erythritol 4-phosphate + NADP(+) = 1-deoxy-D-xylulose 5-phosphate + NADPH + H(+) [RHEA:13717]
Step 2 of 6: 2-C-methyl-D-erythritol 4-phosphate cytidylyltransferase (EC 2.7.7.60). Genes: ispD (TPSD3_06755, A0A251X8C0)
  2-C-methyl-D-erythritol 4-phosphate + CTP + H(+) = 4-CDP-2-C-methyl-D-erythritol + diphosphate [RHEA:13429]
Step 3 of 6: 4-(cytidine 5'-diphospho)-2-C-methyl-D-erythritol kinase (EC 2.7.1.148). Genes: ispE (TPSD3_04900, A0A251XAR9)
  4-CDP-2-C-methyl-D-erythritol + ATP = 4-CDP-2-C-methyl-D-erythritol 2-phosphate + ADP + H(+) [RHEA:18437]
Step 4 of 6: 2-C-methyl-D-erythritol 2,4-cyclodiphosphate synthase (EC 4.6.1.12). Genes: ispF (TPSD3_05665, A0A251X7S0)
  4-CDP-2-C-methyl-D-erythritol 2-phosphate = 2-C-methyl-D-erythritol 2,4-cyclic diphosphate + CMP [RHEA:23864]
Step 5 of 6: (E)-4-hydroxy-3-methylbut-2-enyl-diphosphate synthase (flavodoxin) (EC 1.17.7.3). Genes: ispG (TPSD3_02120, A0A251XAK8)
  (2E)-4-hydroxy-3-methylbut-2-enyl diphosphate + oxidized [flavodoxin] + H2O + 2 H(+) = 2-C-methyl-D-erythritol 2,4-cyclic diphosphate + reduced [flavodoxin] [RHEA:43604]
Step 6 of 6: 4-hydroxy-3-methylbut-2-enyl diphosphate reductase (EC 1.17.7.4). Genes: ispH (TPSD3_13930, A0A251X5K8)
  isopentenyl diphosphate + 2 oxidized [2Fe-2S]-[ferredoxin] + H2O = (2E)-4-hydroxy-3-methylbut-2-enyl diphosphate + 2 reduced [2Fe-2S]-[ferredoxin] + 2 H(+) [RHEA:24488]
  dimethylallyl diphosphate + 2 oxidized [2Fe-2S]-[ferredoxin] + H2O = (2E)-4-hydroxy-3-methylbut-2-enyl diphosphate + 2 reduced [2Fe-2S]-[ferredoxin] + 2 H(+) [RHEA:24825]
